Organism: Bacteroides faecichinchillae. Proteins placed by automatic annotation (unreviewed entries).

Member: thymidylate synthase (EC 2.1.1.45). Genes: thyA (SAMN05444349_110104, A0A1M4YGU8)
  dUMP + (6R)-5,10-methylene-5,6,7,8-tetrahydrofolate = 7,8-dihydrofolate + dTMP [RHEA:12104]

Pathway: dTTP biosynthesis (pyrimidine metabolism) in Bacteroides faecichinchillae.
